(R)-pantothenate biosynthesis in Nocardioides thalensis

Class: Cofactor biosynthesis. Proteins placed by automatic annotation (unreviewed entries).

Sub-pathway: (R)-pantoate from 3-methyl-2-oxobutanoate
Step 1 of 2: 3-methyl-2-oxobutanoate hydroxymethyltransferase (EC 2.1.2.11). Genes: panB (HNR19_002513, A0A853C2F4)
  (6R)-5,10-methylene-5,6,7,8-tetrahydrofolate + 3-methyl-2-oxobutanoate + H2O = 2-dehydropantoate + (6S)-5,6,7,8-tetrahydrofolate [RHEA:11824]

Sub-pathway: beta-alanine from L-aspartate
Step 1 of 1: aspartate 1-decarboxylase (EC 4.1.1.11). Genes: panD (HNR19_000179, A0A853BWY6)
  L-aspartate + H(+) = beta-alanine + CO2 [RHEA:19497]

Sub-pathway: (R)-pantothenate from (R)-pantoate and beta-alanine
Step 1 of 1: pantoate--beta-alanine ligase (AMP-forming) (EC 6.3.2.1). Genes: panC (HNR19_000178, A0A853BUF2)
  (R)-pantoate + beta-alanine + ATP = (R)-pantothenate + AMP + diphosphate + H(+) [RHEA:10912]
